# RNA processing > RNA surveillance > mRNA deadenylation-dependent decay > exoribonuclease (XRN4)

Organism: Oropetium thomaeum
Source: MapMan bin assignment (PLAZA 5.0)

Genes assigned to this bin (1):
- Ot_Chr4_g07845

Identifier: 16.4.2.3
Parent bin: RNA processing > RNA surveillance > mRNA deadenylation-dependent decay
